Organism: Mucilaginibacter gotjawali. Proteins placed by automatic annotation (unreviewed entries).

Member: pyruvate, water dikinase (EC 2.7.9.2). Genes: ppsA (MgSA37_03237, A0A0X8X3K2)
  pyruvate + ATP + H2O = phosphoenolpyruvate + AMP + phosphate + 2 H(+) [RHEA:11364]
Member: glucose-6-phosphate isomerase (EC 5.3.1.9). Genes: pgi (FHS11_000985, A0A839S9A8)
  alpha-D-glucose 6-phosphate = beta-D-fructose 6-phosphate [RHEA:11816]
Member: triose-phosphate isomerase (EC 5.3.1.1). Genes: tpiA (MgSA37_02103, A0A0X8X177)
  D-glyceraldehyde 3-phosphate = dihydroxyacetone phosphate [RHEA:18585]
Member: phosphoenolpyruvate carboxykinase (ATP) (EC 4.1.1.49). Genes: pckA (MgSA37_04405, A0A0X8X740)
  oxaloacetate + ATP = phosphoenolpyruvate + ADP + CO2 [RHEA:18617]
Other members. Genes: tpiA (FHS11_000076, A0A839S8H0), pckA (FHS11_001590, A0A839SD13), FHS11_002774 (A0A839SDQ4)

Pathway: gluconeogenesis (carbohydrate biosynthesis) in Mucilaginibacter gotjawali.
